Transport, Inner Membrane in Erythrobacter atlanticus s21 N3
Subsystem of EMBL GEMs Erythrobacter atlanticus s21 N3, a genome-scale metabolic model of Erythrobacter atlanticus s21 N3. It holds 102 reactions and 26 genes.
The model file names no subsystems; reactions are grouped by the subsystem or pathway that their identifiers have in BiGG, VMH, KEGG or MetaCyc, so a group may be only a fragment of its pathway.

1. (R)-Propane-1,2-diol facilitated transport (periplasm) (12PPDRtpp)
   (R)-Propane-1,2-diol [periplasm] ⇌ (R)-Propane-1,2-diol [cytosol]

2. 2-Acyl-sn-glycero-3-phosphoethanolamine (n-C12:0) transporter via facilitated diffusion (periplasm) (2AGPE120tipp)
   2-Acyl-sn-glycero-3-phosphoethanolamine (n-C12:0) [periplasm] → 2-Acyl-sn-glycero-3-phosphoethanolamine (n-C12:0) [cytosol]

3. 2-Acyl-sn-glycero-3-phosphoethanolamine (n-C14:0) transporter via facilitated diffusion (periplasm) (2AGPE140tipp)
   2-Acyl-sn-glycero-3-phosphoethanolamine (n-C14:0) [periplasm] → 2-Acyl-sn-glycero-3-phosphoethanolamine (n-C14:0) [cytosol]

4. 2-Acyl-sn-glycero-3-phosphoethanolamine (n-C14:1) transporter via facilitated diffusion (periplasm) (2AGPE141tipp)
   2-Acyl-sn-glycero-3-phosphoethanolamine (n-C14:1) [periplasm] → 2-Acyl-sn-glycero-3-phosphoethanolamine (n-C14:1) [cytosol]

5. 2-Acyl-sn-glycero-3-phosphoethanolamine (n-C16:0) transporter via facilitated diffusion (periplasm) (2AGPE160tipp)
   2-Acyl-sn-glycero-3-phosphoethanolamine (n-C16:0) [periplasm] → 2-Acyl-sn-glycero-3-phosphoethanolamine (n-C16:0) [cytosol]

6. 2-Acyl-sn-glycero-3-phosphoethanolamine (n-C16:1) transporter via facilitated diffusion (periplasm) (2AGPE161tipp)
   2-Acyl-sn-glycero-3-phosphoethanolamine (n-C16:1) [periplasm] → 2-Acyl-sn-glycero-3-phosphoethanolamine (n-C16:1) [cytosol]

7. 2-Acyl-sn-glycero-3-phosphoethanolamine (n-C18:0) transporter via facilitated diffusion (periplasm) (2AGPE180tipp)
   2-Acyl-sn-glycero-3-phosphoethanolamine (n-C18:0) [periplasm] → 2-Acyl-sn-glycero-3-phosphoethanolamine (n-C18:0) [cytosol]

8. 2-Acyl-sn-glycero-3-phosphoethanolamine (n-C18:1) transporter via facilitated diffusion (periplasm) (2AGPE181tipp)
   2-Acyl-sn-glycero-3-phosphoethanolamine (n-C18:1) [periplasm] → 2-Acyl-sn-glycero-3-phosphoethanolamine (n-C18:1) [cytosol]

9. 3,4DHBZ1t LPAREN pp RPAREN (3_4DHBZ1t_pp)
   H+ [periplasm] + 3,4-Dihydroxybenzoate [periplasm] ⇌ H+ [cytosol] + 3,4-Dihydroxybenzoate [cytosol]
   Genes: WP_082863837.1

10. 3OXOADPt LPAREN pp RPAREN (3OXOADPt_pp)
   H+ [periplasm] + 3-Oxoadipate [periplasm] ⇌ H+ [cytosol] + 3-Oxoadipate [cytosol]

11. 4-hydroxybenzoaldehyde transport in via proton symport  (periplasm) (4HBALDt2pp)
   H+ [periplasm] + 4-Hydroxybenzaldehyde [periplasm] → H+ [cytosol] + 4-Hydroxybenzaldehyde [cytosol]

12. 4 hydroxyphenylacetate transport in via proton symport periplasm (4HOXPACt2pp)
   H+ [periplasm] + 4-Hydroxyphenylacetate [periplasm] → H+ [cytosol] + 4-Hydroxyphenylacetate [cytosol]
   Genes: WP_048884858.1

13. Na+/Acetate symport (periplasm) (ACt4pp)
   Acetate [periplasm] + Sodium [periplasm] ⇌ Acetate [cytosol] + Sodium [cytosol]

14. Adenosine transport in via proton symport (periplasm) (ADNt2pp)
   Adenosine [periplasm] + H+ [periplasm] ⇌ Adenosine [cytosol] + H+ [cytosol]

15. Arginine/agmatine antiport (periplasm) (ARGAGMt7pp)
   Agmatine [cytosol] + L-Arginine [periplasm] ⇌ L-Arginine [cytosol] + Agmatine [periplasm]
   Genes: WP_048886960.1

16. Arsenite transporter via sodium antiport (periplasm) (ASO3t4pp)
   Arsenite [cytosol] + Sodium [periplasm] → Sodium [cytosol] + Arsenite [periplasm]
   Genes: WP_048886541.1

17. L-aspartate transport in via proton symport (periplasm) (ASPt2pp)
   L-Aspartate [periplasm] + H+ [periplasm] → L-Aspartate [cytosol] + H+ [cytosol]
   Genes: WP_048884905.1

18. Benzyl alcohol transport in via proton symport (periplasm) (BZALCt2pp)
   H+ [periplasm] + Benzyl alcohol [periplasm] → H+ [cytosol] + Benzyl alcohol [cytosol]

19. Calcium transport via ABC system (periplasm) (CA2abcpp), EC 3.6.3.8
   ATP [cytosol] + H2O [cytosol] + Calcium [periplasm] → ADP [cytosol] + Calcium [cytosol] + H+ [cytosol] + Phosphate [cytosol]
   Genes: WP_048885112.1

20. Cadmium (Cd+2) transport out via proton antiport (periplasm) (CD2t4pp)
   Cadmium [cytosol] + H+ [periplasm] + Potassium [periplasm] → H+ [cytosol] + Potassium [cytosol] + Cadmium [periplasm]
   Genes: WP_050600437.1 and WP_050600442.1 and WP_050600443.1 and WP_050600444.1

21. Choline transport via proton symport (periplasm) (CHLt2pp)
   Choline [periplasm] + H+ [periplasm] → Choline [cytosol] + H+ [cytosol]
   Genes: WP_048884531.1

22. CO2 transporter via diffusion (periplasm) (CO2tpp)
   CO2 [periplasm] ⇌ CO2 [cytosol]
   Genes: none (spontaneous)

23. Cobalt transport out via proton antiporter (periplasm) (COBALTt4pp)
   Co2+ [cytosol] + H+ [periplasm] + Potassium [periplasm] → H+ [cytosol] + Potassium [cytosol] + Co2+ [periplasm]
   Genes: WP_050600437.1 and WP_050600442.1 and WP_050600443.1 and WP_050600444.1

24. P-cresol transport out via proton antiport (periplasm) (CRESt2ipp)
   P-Cresol [cytosol] + H+ [periplasm] → H+ [cytosol] + P-Cresol [periplasm]

25. L-carnitine transport via ABC system (periplasm) (CRNabcpp)
   ATP [cytosol] + H2O [cytosol] + L-Carnitine [periplasm] → ADP [cytosol] + L-Carnitine [cytosol] + H+ [cytosol] + Phosphate [cytosol]

26. L-carnitine outward transport (H+ antiport) (CRNt2rpp)
   L-Carnitine [periplasm] + H+ [periplasm] ⇌ L-Carnitine [cytosol] + H+ [cytosol]
   Genes: WP_048886918.1

27. D-carnitine transport via ABC system (periplasm) (CRNDabcpp)
   ATP [cytosol] + H2O [cytosol] + D-Carnitine [periplasm] → ADP [cytosol] + D-Carnitine [cytosol] + H+ [cytosol] + Phosphate [cytosol]

28. D-carnitine outward transport (H+ antiport) (CRNDt2rpp)
   D-Carnitine [periplasm] + H+ [periplasm] ⇌ D-Carnitine [cytosol] + H+ [cytosol]
   Genes: WP_048886918.1

29. D-alanine transport in via proton symport (periplasm) (DALAt2pp)
   D-Alanine [periplasm] + H+ [periplasm] → D-Alanine [cytosol] + H+ [cytosol]

30. D-arabinose transport via proton antiport (periplasm) (DARBt3ipp)
   H+ [periplasm] + D Arabinose [cytosol] → H+ [cytosol] + D Arabinose [periplasm]
   Genes: WP_048885549.1

31. Ethanol reversible transport via diffusion (periplasm) (ETOHtrpp)
   Ethanol [periplasm] ⇌ Ethanol [cytosol]
   Genes: none (spontaneous)

32. Fatty-acid--CoA ligase (isobutanoate transport via vectoral Co-A coupling) (FACOAL40It2pp)
   ATP [cytosol] + Coenzyme A [cytosol] + H+ [periplasm] + Isobutyrate [periplasm] → AMP [cytosol] + H+ [cytosol] + Diphosphate [cytosol] + Isobutyryl-CoA [cytosol]
   Genes: WP_048885706.1

33. Fatty-acid--CoA ligase (butanoate transport via vectoral Co-A coupling) (FACOAL40t2pp)
   ATP [cytosol] + Coenzyme A [cytosol] + Butyrate (n-C4:0) [periplasm] + H+ [periplasm] → AMP [cytosol] + Butanoyl-CoA [cytosol] + H+ [cytosol] + Diphosphate [cytosol]
   Genes: WP_048885706.1

34. Fatty-acid--CoA ligase (isovalerate transport via vectoral Co-A coupling) (FACOAL50It2pp)
   ATP [cytosol] + Coenzyme A [cytosol] + H+ [periplasm] + 3-Methylbutanoic acid [periplasm] → AMP [cytosol] + H+ [cytosol] + Diphosphate [cytosol] + Isovaleryl-CoA [cytosol]
   Genes: WP_048885706.1

35. Iron (III) transport via ABC system (GTP) (periplasm) (FE3Gabcpp)
   GTP [cytosol] + H2O [cytosol] + Fe3+ [periplasm] → Fe3+ [cytosol] + GDP [cytosol] + H+ [cytosol] + Phosphate [cytosol]
   Genes: WP_082863796.1

36. Enterochelin transport (secretion) (FEENTERtpp)
   Enterochelin [cytosol] + H+ [periplasm] → H+ [cytosol] + Enterochelin [periplasm]
   Genes: WP_048886911.1

37. D-galacturonate transport via proton symport, reversible (periplasm) (GALURt2rpp)
   D-Galacturonate [periplasm] + H+ [periplasm] ⇌ D-Galacturonate [cytosol] + H+ [cytosol]
   Genes: WP_048884856.1 or WP_048885008.1

38. D-glucuronate transport via proton symport, reversible (periplasm) (GLCURt2rpp)
   D-Glucuronate [periplasm] + H+ [periplasm] ⇌ D-Glucuronate [cytosol] + H+ [cytosol]
   Genes: WP_048884856.1 or WP_048885008.1

39. L-glutamate transport via proton symport, reversible (periplasm) (GLUt2rpp)
   L-Glutamate [periplasm] + H+ [periplasm] ⇌ L-Glutamate [cytosol] + H+ [cytosol]
   Genes: WP_048884905.1

40. Sn-Glycerol 3-phosphate transport via ABC system (periplasm) (GLYC3Pabcpp), EC 3.6.3.20
   ATP [cytosol] + H2O [cytosol] + Glycerol 3-phosphate [periplasm] → ADP [cytosol] + Glycerol 3-phosphate [cytosol] + H+ [cytosol] + Phosphate [cytosol]

41. Glycolate transport via proton symport, reversible (periplasm) (GLYCLTt2rpp)
   Glycolate [periplasm] + H+ [periplasm] ⇌ Glycolate [cytosol] + H+ [cytosol]
   Genes: WP_082863884.1

42. Glycerol transport via channel (periplasm) (GLYCtpp)
   Glycerol [cytosol] ⇌ Glycerol [periplasm]
   Genes: none (spontaneous)

43. Guanine transport via diffusion (periplasm) (GUAtpp)
   Guanine [periplasm] ⇌ Guanine [cytosol]

44. H2O transport via diffusion (periplasm) (H2Otpp)
   H2O [periplasm] ⇌ H2O [cytosol]
   Genes: none (spontaneous)

45. Hydrogen transport diffusion (periplasm) (H2tpp)
   H2 [periplasm] ⇌ H2 [cytosol]
   Genes: none (spontaneous)

46. 3-hydroxycinnamic acid transport via proton symport, reversible (periplasm) (HCINNMt2rpp)
   3-hydroxycinnamic acid [periplasm] + H+ [periplasm] ⇌ 3-hydroxycinnamic acid [cytosol] + H+ [cytosol]
   Genes: WP_082863837.1

47. Hexanoate transport via proton symport, reversible (periplasm) (HEXt2rpp)
   H+ [periplasm] + Hexanoate (n-C6:0) [periplasm] ⇌ H+ [cytosol] + Hexanoate (n-C6:0) [cytosol]

48. 3-(3-hydroxyphenyl)propionate transport via proton symport, reversible (periplasm) (HPPPNt2rpp)
   3-(3-hydroxy-phenyl)propionate [periplasm] + H+ [periplasm] ⇌ 3-(3-hydroxy-phenyl)propionate [cytosol] + H+ [cytosol]
   Genes: WP_082863837.1

49. Hypoxanthine transport (periplasm) (HYXNtpp)
   Hypoxanthine [periplasm] ⇌ Hypoxanthine [cytosol]

50. L-isoleucine reversible transport via proton symport (periplasm) (ILEt2rpp)
   H+ [periplasm] + L-Isoleucine [periplasm] ⇌ H+ [cytosol] + L-Isoleucine [cytosol]

51. Methanol reversible transport via diffusion (periplasm) (MEOHtrpp)
   Methanol [periplasm] ⇌ Methanol [cytosol]
   Genes: none (spontaneous)

52. XYLtpp (M_XYLtpp)
   M-Xylene [periplasm] ⇌ M-Xylene [cytosol]

53. Nickel transport out via antiport (periplasm) (NI2t4pp)
   Nickel [cytosol] + H+ [periplasm] + Potassium [periplasm] → H+ [cytosol] + Potassium [cytosol] + Nickel [periplasm]
   Genes: WP_050600437.1 and WP_050600442.1 and WP_050600443.1 and WP_050600444.1

54. Oxalate:Formate antiporter (periplasm) (OXFOt4pp)
   Formate [cytosol] + Oxalate [periplasm] ⇌ Oxalate [cytosol] + Formate [periplasm]

55. Phosphatidate transport via ABC system (n-C12:0, periplasm) (PA120abcpp)
   ATP [cytosol] + H2O [cytosol] + 1,2-didodecanoyl-sn-glycerol 3-phosphate [cytosol] → ADP [cytosol] + H+ [cytosol] + Phosphate [cytosol] + 1,2-didodecanoyl-sn-glycerol 3-phosphate [periplasm]
   Genes: WP_048884451.1

56. Phosphatidate transport via ABC system (n-C14:0, periplasm) (PA140abcpp)
   ATP [cytosol] + H2O [cytosol] + 1,2-ditetradecanoyl-sn-glycerol 3-phosphate [cytosol] → ADP [cytosol] + H+ [cytosol] + Phosphate [cytosol] + 1,2-ditetradecanoyl-sn-glycerol 3-phosphate [periplasm]
   Genes: WP_048884451.1

57. Phosphatidate transport via ABC system (n-C14:1, periplasm) (PA141abcpp)
   ATP [cytosol] + H2O [cytosol] + 1,2-ditetradec-7-enoyl-sn-glycerol 3-phosphate [cytosol] → ADP [cytosol] + H+ [cytosol] + Phosphate [cytosol] + 1,2-ditetradec-7-enoyl-sn-glycerol 3-phosphate [periplasm]
   Genes: WP_048884451.1

58. Phosphatidate transport via ABC system (n-C16:0, periplasm) (PA160abcpp)
   ATP [cytosol] + H2O [cytosol] + 1,2-dihexadecanoyl-sn-glycerol 3-phosphate [cytosol] → ADP [cytosol] + H+ [cytosol] + Phosphate [cytosol] + 1,2-dihexadecanoyl-sn-glycerol 3-phosphate [periplasm]
   Genes: WP_048884451.1

59. Phosphatidate transport via ABC system (n-C16:1, periplasm) (PA161abcpp)
   ATP [cytosol] + H2O [cytosol] + 1,2-dihexadec-9-enoyl-sn-glycerol 3-phosphate [cytosol] → ADP [cytosol] + H+ [cytosol] + Phosphate [cytosol] + 1,2-dihexadec-9-enoyl-sn-glycerol 3-phosphate [periplasm]
   Genes: WP_048884451.1

60. Phosphatidate transport via ABC system (n-C18:0, periplasm) (PA180abcpp)
   ATP [cytosol] + H2O [cytosol] + 1,2-dioctadecanoyl-sn-glycerol 3-phosphate [cytosol] → ADP [cytosol] + H+ [cytosol] + Phosphate [cytosol] + 1,2-dioctadecanoyl-sn-glycerol 3-phosphate [periplasm]
   Genes: WP_048884451.1

61. Phosphatidate transport via ABC system (n-C18:1, periplasm) (PA181abcpp)
   ATP [cytosol] + H2O [cytosol] + 1,2-dioctadec-11-enoyl-sn-glycerol 3-phosphate [cytosol] → ADP [cytosol] + H+ [cytosol] + Phosphate [cytosol] + 1,2-dioctadec-11-enoyl-sn-glycerol 3-phosphate [periplasm]
   Genes: WP_048884451.1

62. Phosphatidylethanolamine transport via ABC system (n-C12:0, periplasm) (PE120abcpp)
   ATP [cytosol] + H2O [cytosol] + Phosphatidylethanolamine (didodecanoyl, n-C12:0) [cytosol] → ADP [cytosol] + H+ [cytosol] + Phosphate [cytosol] + Phosphatidylethanolamine (didodecanoyl, n-C12:0) [periplasm]
   Genes: WP_048884451.1

63. Phosphatidylethanolamine transport via ABC system (n-C14:0, periplasm) (PE140abcpp)
   ATP [cytosol] + H2O [cytosol] + Phosphatidylethanolamine (ditetradecanoyl, n-C14:0) [cytosol] → ADP [cytosol] + H+ [cytosol] + Phosphate [cytosol] + Phosphatidylethanolamine (ditetradecanoyl, n-C14:0) [periplasm]
   Genes: WP_048884451.1

64. Phosphatidylethanolamine transport via ABC system (n-C14:1, periplasm) (PE141abcpp)
   ATP [cytosol] + H2O [cytosol] + Phosphatidylethanolamine (ditetradec-7-enoyl, n-C14:1) [cytosol] → ADP [cytosol] + H+ [cytosol] + Phosphate [cytosol] + Phosphatidylethanolamine (ditetradec-7-enoyl, n-C14:1) [periplasm]
   Genes: WP_048884451.1

65. Phosphatidylethanolamine transport via ABC system (n-C16:0, periplasm) (PE160abcpp)
   ATP [cytosol] + H2O [cytosol] + Phosphatidylethanolamine (dihexadecanoyl, n-C16:0) [cytosol] → ADP [cytosol] + H+ [cytosol] + Phosphate [cytosol] + Phosphatidylethanolamine (dihexadecanoyl, n-C16:0) [periplasm]
   Genes: WP_048884451.1

66. Phosphatidylethanolamine transport via ABC system (n-C16:1, periplasm) (PE161abcpp)
   ATP [cytosol] + H2O [cytosol] + Phosphatidylethanolamine (dihexadec-9enoyl, n-C16:1) [cytosol] → ADP [cytosol] + H+ [cytosol] + Phosphate [cytosol] + Phosphatidylethanolamine (dihexadec-9enoyl, n-C16:1) [periplasm]
   Genes: WP_048884451.1

67. Phosphatidylethanolamine transport via ABC system (n-C18:0, periplasm) (PE180abcpp)
   ATP [cytosol] + H2O [cytosol] + Phosphatidylethanolamine (dioctadecanoyl, n-C18:0) [cytosol] → ADP [cytosol] + H+ [cytosol] + Phosphate [cytosol] + Phosphatidylethanolamine (dioctadecanoyl, n-C18:0) [periplasm]
   Genes: WP_048884451.1

68. Phosphatidylethanolamine transport via ABC system (n-C18:1, periplasm) (PE181abcpp)
   ATP [cytosol] + H2O [cytosol] + Phosphatidylethanolamine (dioctadec-11-enoyl, n-C18:1) [cytosol] → ADP [cytosol] + H+ [cytosol] + Phosphate [cytosol] + Phosphatidylethanolamine (dioctadec-11-enoyl, n-C18:1) [periplasm]
   Genes: WP_048884451.1

69. Phosphatidylglycerol transport via ABC system (n-C12:0, periplasm) (PG120abcpp)
   ATP [cytosol] + H2O [cytosol] + Phosphatidylglycerol (didodecanoyl, n-C12:0) [cytosol] → ADP [cytosol] + H+ [cytosol] + Phosphate [cytosol] + Phosphatidylglycerol (didodecanoyl, n-C12:0) [periplasm]
   Genes: WP_048884451.1

70. Phosphatidylglycerol transport via ABC system (n-C14:0, periplasm) (PG140abcpp)
   ATP [cytosol] + H2O [cytosol] + Phosphatidylglycerol (ditetradecanoyl, n-C14:0) [cytosol] → ADP [cytosol] + H+ [cytosol] + Phosphate [cytosol] + Phosphatidylglycerol (ditetradecanoyl, n-C14:0) [periplasm]
   Genes: WP_048884451.1

71. Phosphatidylglycerol transport via ABC system (n-C14:1, periplasm) (PG141abcpp)
   ATP [cytosol] + H2O [cytosol] + Phosphatidylglycerol (ditetradec-7-enoyl, n-C14:1) [cytosol] → ADP [cytosol] + H+ [cytosol] + Phosphate [cytosol] + Phosphatidylglycerol (ditetradec-7-enoyl, n-C14:1) [periplasm]
   Genes: WP_048884451.1

72. Phosphatidylglycerol transport via ABC system (n-C16:0, periplasm) (PG160abcpp)
   ATP [cytosol] + H2O [cytosol] + Phosphatidylglycerol (dihexadecanoyl, n-C16:0) [cytosol] → ADP [cytosol] + H+ [cytosol] + Phosphate [cytosol] + Phosphatidylglycerol (dihexadecanoyl, n-C16:0) [periplasm]
   Genes: WP_048884451.1

73. Phosphatidylglycerol transport via ABC system (n-C16:1, periplasm) (PG161abcpp)
   ATP [cytosol] + H2O [cytosol] + Phosphatidylglycerol (dihexadec-9-enoyl, n-C16:1) [cytosol] → ADP [cytosol] + H+ [cytosol] + Phosphate [cytosol] + Phosphatidylglycerol (dihexadec-9-enoyl, n-C16:1) [periplasm]
   Genes: WP_048884451.1

74. Phosphatidylglycerol transport via ABC system (n-C18:0, periplasm) (PG180abcpp)
   ATP [cytosol] + H2O [cytosol] + Phosphatidylglycerol (dioctadecanoyl, n-C18:0) [cytosol] → ADP [cytosol] + H+ [cytosol] + Phosphate [cytosol] + Phosphatidylglycerol (dioctadecanoyl, n-C18:0) [periplasm]
   Genes: WP_048884451.1

75. Phosphatidylglycerol transport via ABC system (n-C18:1, periplasm) (PG181abcpp)
   ATP [cytosol] + H2O [cytosol] + Phosphatidylglycerol (dioctadec-11-enoyl, n-C18:1) [cytosol] → ADP [cytosol] + H+ [cytosol] + Phosphate [cytosol] + Phosphatidylglycerol (dioctadec-11-enoyl, n-C18:1) [periplasm]
   Genes: WP_048884451.1

76. Phosphatidylglycerophosphate transport via ABC system (n-C12:0, periplasm) (PGP120abcpp)
   ATP [cytosol] + H2O [cytosol] + Phosphatidylglycerophosphate (didodecanoyl, n-C12:0) [cytosol] → ADP [cytosol] + H+ [cytosol] + Phosphate [cytosol] + Phosphatidylglycerophosphate (didodecanoyl, n-C12:0) [periplasm]
   Genes: WP_048884451.1

77. Phosphatidylglycerophosphate transport via ABC system (n-C14:0, periplasm) (PGP140abcpp)
   ATP [cytosol] + H2O [cytosol] + Phosphatidylglycerophosphate (ditetradecanoyl, n-C14:0) [cytosol] → ADP [cytosol] + H+ [cytosol] + Phosphate [cytosol] + Phosphatidylglycerophosphate (ditetradecanoyl, n-C14:0) [periplasm]
   Genes: WP_048884451.1

78. Phosphatidylglycerophosphate transport via ABC system (n-C14:1, periplasm) (PGP141abcpp)
   ATP [cytosol] + H2O [cytosol] + Phosphatidylglycerophosphate (ditetradec-7-enoyl, n-C14:1) [cytosol] → ADP [cytosol] + H+ [cytosol] + Phosphate [cytosol] + Phosphatidylglycerophosphate (ditetradec-7-enoyl, n-C14:1) [periplasm]
   Genes: WP_048884451.1

79. Phosphatidylglycerophosphate transport via ABC system (n-C16:0, periplasm) (PGP160abcpp)
   ATP [cytosol] + H2O [cytosol] + Phosphatidylglycerophosphate (dihexadecanoyl, n-C16:0) [cytosol] → ADP [cytosol] + H+ [cytosol] + Phosphate [cytosol] + Phosphatidylglycerophosphate (dihexadecanoyl, n-C16:0) [periplasm]
   Genes: WP_048884451.1

80. Phosphatidylglycerophosphate transport via ABC system (n-C16:1, periplasm) (PGP161abcpp)
   ATP [cytosol] + H2O [cytosol] + Phosphatidylglycerophosphate (dihexadec-9-enoyl, n-C16:1) [cytosol] → ADP [cytosol] + H+ [cytosol] + Phosphate [cytosol] + Phosphatidylglycerophosphate (dihexadec-9-enoyl, n-C16:1) [periplasm]
   Genes: WP_048884451.1

81. Phosphatidylglycerophosphate transport via ABC system (n-C18:0, periplasm) (PGP180abcpp)
   ATP [cytosol] + H2O [cytosol] + Phosphatidylglycerophosphate (dioctadecanoyl, n-C18:0) [cytosol] → ADP [cytosol] + H+ [cytosol] + Phosphate [cytosol] + Phosphatidylglycerophosphate (dioctadecanoyl, n-C18:0) [periplasm]
   Genes: WP_048884451.1

82. Phosphatidylglycerophosphate transport via ABC system (n-C18:1, periplasm) (PGP181abcpp)
   ATP [cytosol] + H2O [cytosol] + Phosphatidylglycerophosphate (dioctadec-11-enoyl, n-C18:1) [cytosol] → ADP [cytosol] + H+ [cytosol] + Phosphate [cytosol] + Phosphatidylglycerophosphate (dioctadec-11-enoyl, n-C18:1) [periplasm]
   Genes: WP_048884451.1

83. Inorganic diphosphatase (one proton translocation) (periplasm) (PPA_1pp), EC 3.6.1.1
   H2O [cytosol] + Diphosphate [cytosol] → 2 Phosphate [cytosol] + H+ [periplasm]
   Genes: WP_048886016.1

84. Na+/Propionate symporter (periplasm) (PPAt4pp)
   Sodium [periplasm] + Propionate (n-C3:0) [periplasm] → Sodium [cytosol] + Propionate (n-C3:0) [cytosol]
   Genes: WP_048885430.1

85. L-Prolinylglycine (Pro-Gly) transport via ABC system (periplasm) (PROGLYabcpp)
   ATP [cytosol] + H2O [cytosol] + L-Prolinylglycine [periplasm] → ADP [cytosol] + H+ [cytosol] + Phosphate [cytosol] + L-Prolinylglycine [cytosol]

86. L-proline reversible transport via proton symport (periplasm) (PROt2rpp)
   H+ [periplasm] + L-Proline [periplasm] ⇌ H+ [cytosol] + L-Proline [cytosol]
   Genes: WP_048886918.1

87. Na+/Proline-L symporter (periplasm) (PROt4pp)
   Sodium [periplasm] + L-Proline [periplasm] → Sodium [cytosol] + L-Proline [cytosol]
   Genes: WP_048885430.1

88. P XYLtpp (P_XYLtpp)
   P-methyltoluene [periplasm] ⇌ P-methyltoluene [cytosol]

89. Pyruvate reversible transport via proton symport (periplasm) (PYRt2rpp)
   H+ [periplasm] + Pyruvate [periplasm] ⇌ H+ [cytosol] + Pyruvate [cytosol]

90. Salmochelin S4 transport via ABC system periplasm (SALCHS4abcpp)
   ATP [cytosol] + H2O [cytosol] + Salmochelin-S4 [cytosol] → ADP [cytosol] + H+ [cytosol] + Phosphate [cytosol] + Salmochelin-S4 [periplasm]
   Genes: WP_063612348.1

91. Sulfite transport via ABC system (periplasm) (SO3abcpp)
   ATP [cytosol] + H2O [cytosol] + Sulfite [periplasm] → ADP [cytosol] + H+ [cytosol] + Phosphate [cytosol] + Sulfite [cytosol]

92. Taurine transport via ABC system (periplasm) (TAURabcpp), EC 3.6.3.36
   ATP [cytosol] + H2O [cytosol] + Taurine [periplasm] → ADP [cytosol] + H+ [cytosol] + Phosphate [cytosol] + Taurine [cytosol]

93. Toluene transport via diffusion (TOLtpp)
   Toluene [periplasm] ⇌ Toluene [cytosol]

94. UHBZ1t LPAREN pp RPAREN (UHBZ1t_pp)
   H+ [periplasm] + 4-Hydroxybenzoate [periplasm] ⇌ 4-Hydroxybenzoate [cytosol] + H+ [cytosol]
   Genes: WP_082863837.1

95. L-valine reversible transport via proton symport (periplasm) (VALt2rpp)
   H+ [periplasm] + L-Valine [periplasm] ⇌ H+ [cytosol] + L-Valine [cytosol]

96. Zinc transport out via antiport (periplasm) (ZN2t4pp)
   Zinc [cytosol] + H+ [periplasm] + Potassium [periplasm] → H+ [cytosol] + Potassium [cytosol] + Zinc [periplasm]
   Genes: WP_050600437.1 and WP_050600442.1 and WP_050600443.1 and WP_050600444.1

97. Arsenate reversible transport via symport (periplasm) (ASO4rt2rpp)
   H+ [periplasm] + Arsenate [periplasm] ⇌ Arsenate [cytosol] + H+ [cytosol]

98. Arsenate transporter via sodium antiport (periplasm) (ASO4t4pp)
   Arsenate [cytosol] + Sodium [periplasm] → Sodium [cytosol] + Arsenate [periplasm]
   Genes: WP_048886541.1

99. Iron (II) transport via ABC system (GTP) (periplasm) (FE2Gabcpp)
   GTP [cytosol] + H2O [cytosol] + Fe2+ [periplasm] → Fe2+ [cytosol] + GDP [cytosol] + H+ [cytosol] + Phosphate [cytosol]
   Genes: WP_082863796.1

100. Iron(II) transport out via antiport (periplasm) (FE2t4pp)
   Fe2+ [cytosol] + H+ [periplasm] + Potassium [periplasm] → H+ [cytosol] + Potassium [cytosol] + Fe2+ [periplasm]
   Genes: WP_050600437.1 and WP_050600442.1 and WP_050600443.1 and WP_050600444.1

101. Indole transport via proton symport, irreversible (periplasm) (INDOLEt2pp)
   H+ [cytosol] + Indole [cytosol] → H+ [periplasm] + Indole [periplasm]
   Genes: WP_048886887.1 or (WP_048885664.1 and WP_048886887.1) or (WP_048884577.1 and WP_048885664.1 and WP_048886887.1)

102. Indole transport via proton symport, reversible (periplasm) (INDOLEt2rpp)
   H+ [periplasm] + Indole [periplasm] ⇌ H+ [cytosol] + Indole [cytosol]

Genes: WP_082863837.1, WP_048884858.1, WP_048886960.1, WP_048886541.1, WP_048884905.1, WP_048885112.1, WP_050600437.1, WP_050600442.1, WP_050600443.1, WP_050600444.1, WP_048884531.1, WP_048886918.1, WP_048885549.1, WP_048885706.1, WP_082863796.1, WP_048886911.1, WP_048884856.1, WP_048885008.1, WP_082863884.1, WP_048886887.1, WP_048885664.1, WP_048884577.1, WP_048884451.1, WP_048886016.1, WP_048885430.1, WP_063612348.1